L-isoleucine biosynthesis in Puniceispirillum marinum (SeqCode)

Class: Amino-acid biosynthesis. Proteins placed by automatic annotation (unreviewed entries).

Sub-pathway: 2-oxobutanoate from L-threonine
Step 1 of 1: L-serine ammonia-lyase (EC 4.3.1.17). Genes: SAR116_0526 (D5BR72)
  L-serine = pyruvate + NH4(+) [RHEA:19169]

Sub-pathway: 2-oxobutanoate from pyruvate
Step 1 of 3: (R)-citramalate synthase (EC 2.3.3.21). Genes: SAR116_0677 (D5BRM3)
  pyruvate + acetyl-CoA + H2O = (3R)-citramalate + CoA + H(+) [RHEA:19045]

Sub-pathway: L-isoleucine from 2-oxobutanoate
Step 1 of 4: acetolactate synthase (EC 2.2.1.6). Genes: SAR116_0712 (D5BRQ8), SAR116_0713 (D5BRQ9)
  2 pyruvate + H(+) = (2S)-2-acetolactate + CO2 [RHEA:25249]
Step 2 of 4: ketol-acid reductoisomerase (NADP(+)) (EC 1.1.1.86); ketol-acid reductoisomerase [NAD(P)(+)] (EC 1.1.1.383). Genes: ilvC (SAR116_0711, D5BRQ7)
  (2R)-2,3-dihydroxy-3-methylbutanoate + NADP(+) = (2S)-2-acetolactate + NADPH + H(+) [RHEA:22068]
  (2R,3R)-2,3-dihydroxy-3-methylpentanoate + NADP(+) = (S)-2-ethyl-2-hydroxy-3-oxobutanoate + NADPH + H(+) [RHEA:13493]
Step 3 of 4: dihydroxy-acid dehydratase (EC 4.2.1.9). Genes: ilvD (SAR116_0426, D5BQV5)
  (2R,3R)-2,3-dihydroxy-3-methylpentanoate = (S)-3-methyl-2-oxopentanoate + H2O [RHEA:27694]
  (2R)-2,3-dihydroxy-3-methylbutanoate = 3-methyl-2-oxobutanoate + H2O [RHEA:24809]
Step 4 of 4: branched-chain-amino-acid transaminase (EC 2.6.1.42). Genes: ilvE (SAR116_2206, D5BP15)
  L-isoleucine + 2-oxoglutarate = (S)-3-methyl-2-oxopentanoate + L-glutamate [RHEA:24801]
  L-leucine + 2-oxoglutarate = 4-methyl-2-oxopentanoate + L-glutamate [RHEA:18321]
  L-valine + 2-oxoglutarate = 3-methyl-2-oxobutanoate + L-glutamate [RHEA:24813]
